Pathway: Arginine and proline metabolism - Paenibacillus dendritiformis
KEGG pathway pdy00330
Organism: Paenibacillus dendritiformis (Prokaryotes > Bacteria > Bacilli > Paenibacillus)
The steps and any description are KEGG's general ones. This genome's genes are matched to them by orthology.
Only part of this genome's gene assignments is listed here.
Class: Metabolism > Amino acid metabolism

## Polyamine biosynthesis, arginine => agmatine => putrescine => spermidine (module M00133, complete in this genome)
1) L-Arginine => Agmatine. L-Arginine <=> Agmatine + CO2 (R00566, EC 4.1.1.19). Catalysed by arginine decarboxylase: QJQ58_12450.
2) Agmatine => Putrescine. Agmatine + H2O <=> Putrescine + Urea (R01157, EC 3.5.3.11). Catalysed by agmatinase: speB (QJQ58_22045).
3) New starting compound: S-Adenosyl-L-methionine => S-Adenosylmethioninamine. S-Adenosyl-L-methionine + H+ <=> S-Adenosylmethioninamine + CO2 (R00178, EC 4.1.1.50). Catalysed by S-adenosylmethionine decarboxylase: speD (QJQ58_07925), speD (QJQ58_14895).
4) S-Adenosylmethioninamine + Putrescine => Spermidine. S-Adenosylmethioninamine + Putrescine <=> 5'-Methylthioadenosine + Spermidine (R01920, EC 2.5.1.16). Catalysed by spermidine synthase: speE (QJQ58_22050).

## Proline metabolism (module M00972, complete in this genome)
1) L-Ornithine <=> L-Glutamate 5-semialdehyde. L-Ornithine + 2-Oxoglutarate <=> L-Glutamate 5-semialdehyde + L-Glutamate (R00667, EC 2.6.1.13). Catalysed by ornithine--oxo-acid transaminase: QJQ58_27785.
2) L-Glutamate 5-semialdehyde <=> (S)-1-Pyrroline-5-carboxylate. L-Glutamate 5-semialdehyde <=> (S)-1-Pyrroline-5-carboxylate + H2O (R03314). Non-enzymatic.
3) (S)-1-Pyrroline-5-carboxylate <=> L-Proline. L-Proline + NAD+ <=> (S)-1-Pyrroline-5-carboxylate + NADH + H+ (R01248, EC 1.5.1.2). Catalysed by pyrroline-5-carboxylate reductase: proC (QJQ58_04475). Alternatively: L-Proline + NADP+ <=> (S)-1-Pyrroline-5-carboxylate + NADPH + H+ (R01251, EC 1.5.1.2). Catalysed by pyrroline-5-carboxylate reductase: proC.
4) L-Proline => (S)-1-Pyrroline-5-carboxylate. L-Proline + Quinone <=> (S)-1-Pyrroline-5-carboxylate + Hydroquinone (R01253, EC 1.5.5.2). Catalysed by proline dehydrogenase: QJQ58_02555, QJQ58_07465.

## Proline biosynthesis, glutamate => proline (module M00015, complete in this genome)
1) L-Glutamate => L-Glutamyl 5-phosphate. ATP + L-Glutamate <=> ADP + L-Glutamyl 5-phosphate (R00239, EC 2.7.2.11). Catalysed by glutamate 5-kinase: proB (QJQ58_04485).
2) L-Glutamyl 5-phosphate => L-Glutamate 5-semialdehyde. L-Glutamate 5-semialdehyde + Orthophosphate + NADP+ <=> L-Glutamyl 5-phosphate + NADPH + H+ (R03313, EC 1.2.1.41). Catalysed by glutamate-5-semialdehyde dehydrogenase: QJQ58_04480.
3) L-Glutamate 5-semialdehyde <=> (S)-1-Pyrroline-5-carboxylate. L-Glutamate 5-semialdehyde <=> (S)-1-Pyrroline-5-carboxylate + H2O (R03314). Non-enzymatic.
4) (S)-1-Pyrroline-5-carboxylate <=> L-Proline. Reaction R01251 (proC), as in step 3 of module M00972.

## Further reactions
- N4-Acetylaminobutanal => 4-Acetamidobutanoate. N4-Acetylaminobutanal + NAD+ + H2O <=> 4-Acetamidobutanoate + NADH + H+ (R05050, EC 1.2.1.3). Catalysed by aldehyde dehydrogenase (NAD+): QJQ58_08105, QJQ58_15405.
- L-Glutamate 5-semialdehyde => L-Glutamate. L-Glutamate 5-semialdehyde + NADP+ + H2O <=> L-Glutamate + NADPH + H+ (R13148, EC 1.2.1.88). Catalysed by 1-pyrroline-5-carboxylate dehydrogenase: pruA (QJQ58_02550).
- L-Arginine => L-Ornithine. L-Arginine + H2O <=> L-Ornithine + Urea (R00551, EC 3.5.3.1). Catalysed by arginase: rocF (QJQ58_27790).
- N(omega)-Hydroxyarginine => Nitric oxide. 2 N(omega)-Hydroxyarginine + Reduced flavodoxin + 2 Oxygen <=> 2 L-Citrulline + 2 Nitric oxide + Oxidized flavodoxin + 2 H2O (R11713, EC 1.14.14.47). Catalysed by nitric-oxide synthase, bacterial: QJQ58_06775.
- L-Arginine => N(omega)-Hydroxyarginine. 2 L-Arginine + 2 Reduced flavodoxin + 2 Oxygen <=> 2 N(omega)-Hydroxyarginine + 2 Oxidized flavodoxin + 2 H2O (R11712, EC 1.14.14.47). Catalysed by nitric-oxide synthase, bacterial: QJQ58_06775.
- 4-Aminobutyraldehyde => 4-Aminobutanoate. 4-Aminobutyraldehyde + NADP+ + H2O <=> 4-Aminobutanoate + NADPH + H+ (R01986, EC 1.2.1.3). Catalysed by aldehyde dehydrogenase (NAD+): QJQ58_08105, QJQ58_15405.
- 4-Aminobutyraldehyde => 4-Aminobutanoate. 4-Aminobutyraldehyde + NAD+ + H2O <=> 4-Aminobutanoate + NADH + H+ (R02549, EC 1.2.1.3). Catalysed by aldehyde dehydrogenase (NAD+): QJQ58_08105, QJQ58_15405.
- Putrescine => N-Acetylputrescine. Acetyl-CoA + Putrescine <=> CoA + N-Acetylputrescine (R01154, EC 2.3.1.57). Catalysed by diamine N-acetyltransferase: QJQ58_02310, QJQ58_09505.
- Creatinine <=> Creatine. Creatinine + H2O <=> Creatine (R01884, EC 3.5.2.10). Catalysed by creatinine amidohydrolase: QJQ58_00350, QJQ58_26600.
- N-Methylhydantoin <=> N-Carbamoylsarcosine. ATP + N-Methylhydantoin + 2 H2O <=> ADP + Orthophosphate + N-Carbamoylsarcosine (R03187, EC 3.5.2.14). Catalysed by N-methylhydantoinase A: QJQ58_27295.
- L-Glutamate 5-semialdehyde => L-Glutamate. L-Glutamate 5-semialdehyde + NAD+ + H2O <=> L-Glutamate + NADH + H+ (R00245, EC 1.2.1.88). Catalysed by 1-pyrroline-5-carboxylate dehydrogenase: pruA.
- (S)-1-Pyrroline-5-carboxylate => L-Glutamate. (S)-1-Pyrroline-5-carboxylate + NAD+ + 2 H2O <=> L-Glutamate + NADH + H+ (R00707, EC 1.2.1.88). Catalysed by 1-pyrroline-5-carboxylate dehydrogenase: pruA.
- L-1-Pyrroline-3-hydroxy-5-carboxylate => Hydroxyproline. Hydroxyproline + NAD+ <=> L-1-Pyrroline-3-hydroxy-5-carboxylate + NADH + H+ (R03291, EC 1.5.1.2). Catalysed by pyrroline-5-carboxylate reductase: proC.
- L-1-Pyrroline-3-hydroxy-5-carboxylate => Hydroxyproline. Hydroxyproline + NADP+ <=> L-1-Pyrroline-3-hydroxy-5-carboxylate + NADPH + H+ (R03293, EC 1.5.1.2). Catalysed by pyrroline-5-carboxylate reductase: proC.
- L-4-Hydroxyglutamate semialdehyde => L-erythro-4-Hydroxyglutamate. L-erythro-4-Hydroxyglutamate + NADH + H+ <=> L-4-Hydroxyglutamate semialdehyde + NAD+ + H2O (R05051, EC 1.2.1.88). Catalysed by 1-pyrroline-5-carboxylate dehydrogenase: pruA.
- L-1-Pyrroline-3-hydroxy-5-carboxylate => L-erythro-4-Hydroxyglutamate. L-1-Pyrroline-3-hydroxy-5-carboxylate + NAD+ + 2 H2O <=> L-erythro-4-Hydroxyglutamate + NADH + H+ (R04444, EC 1.2.1.88). Catalysed by 1-pyrroline-5-carboxylate dehydrogenase: pruA.
- L-1-Pyrroline-3-hydroxy-5-carboxylate => L-erythro-4-Hydroxyglutamate. L-1-Pyrroline-3-hydroxy-5-carboxylate + NADP+ + 2 H2O <=> L-erythro-4-Hydroxyglutamate + NADPH + H+ (R04445, EC 1.2.1.88). Catalysed by 1-pyrroline-5-carboxylate dehydrogenase: pruA.
- Peptide => L-Proline. Peptide + H2O <=> L-Proline + Peptide (R00135, EC 3.4.11.5). Catalysed by proline iminopeptidase: QJQ58_09015, QJQ58_10915.

## Modules complete in this genome
- Polyamine biosynthesis, arginine => agmatine => putrescine => spermidine (M00133)
- Proline biosynthesis, glutamate => proline (M00015)
- Proline degradation, proline => glutamate (M00970)
- Proline metabolism (M00972)
